7,8-dihydroneopterin triphosphate biosynthesis in Christiangramia sabulilitoris

Class: Cofactor biosynthesis. Proteins placed by automatic annotation (unreviewed entries).

Sub-pathway: 7,8-dihydroneopterin triphosphate from GTP
Step 1 of 1: GTP cyclohydrolase I (EC 3.5.4.16). Genes: folE (FGM01_09405, A0A550I3P8), folE (FGM01_01570, A0A550I6L0)
  GTP + H2O = 7,8-dihydroneopterin 3'-triphosphate + formate + H(+) [RHEA:17473]
